Nitric-oxide synthase, brain (Nitric oxide synthase, endothelial, NOS3, UniProt P29473)

Organism: Bos taurus
EC: 1.14.13.39
Copies in the complex: 2

Function
Produces nitric oxide (NO) which is implicated in vascular smooth muscle relaxation through a cGMP-mediated signal transduction pathway. NO mediates vascular endothelial growth factor (VEGF)-induced angiogenesis in coronary vessels and promotes blood clotting through the activation of platelets.

Reactions catalysed
2 L-Arginine + 3 NADPH + 4 Oxygen => 2 N(omega)-Hydroxyarginine + 2 Nitric oxide + 3 NADP + 4 Water

Regulation
Disks large homolog 4 activates (+) Nitric-oxide synthase, brain
Calmodulin activates (+) Nitric-oxide synthase, brain
Nitric-oxide synthase, brain activates (+) Serine/threonine-protein phosphatase 2B catalytic subunit alpha isoform
PKA-PKC activates (+) Nitric-oxide synthase, brain
Serine/threonine-protein phosphatase 2B catalytic subunit alpha isoform activates (+) Nitric-oxide synthase, brain
Citrulline activates (+) Nitric-oxide synthase, brain
Nitric-oxide synthase, brain activates (+) Nitric oxide
Nitric-oxide synthase, brain activates (+) L-Arginine